Organism: Cryptobacterium curtum DSM 15641, genome GCF_000023845.1 (Actinomycetota); 3 of 5 orthologous groups of one pathway present.

- XapA, Purine nucleoside phosphorylase (COG0005; EC 2.4.2.1): CCUR_RS04395 (WP_012803276.1, 284 aa)
- Apt, Adenine/guanine phosphoribosyltransferases (COG0503; EC 2.4.2.7): CCUR_RS06745 (WP_015778895.1, 177 aa)
- HptA, Hypoxanthine-guanine phosphoribosyltransferase (COG0634; EC 2.4.2.8): CCUR_RS01065 (WP_041225174.1, 178 aa)
Not found in this genome: DeoD (COG0813), Hpt1 (COG2236)

Pathway or system: Purine salvage.
